FAD biosynthesis in Paenibacillus popilliae ATCC 14706

Class: Cofactor biosynthesis. Proteins placed by automatic annotation (unreviewed entries).

Sub-pathway: FAD from FMN
Step 1 of 1: FAD synthase (EC 2.7.7.2); riboflavin kinase (EC 2.7.1.26). Genes: PPOP_2545 (M9M6M3)
  FMN + ATP + H(+) = FAD + diphosphate [RHEA:17237]
  riboflavin + ATP = FMN + ADP + H(+) [RHEA:14357]
